Pathway: Pyruvate metabolism - Methanolobus sp. ZRKC1
KEGG pathway mezk00620
Organism: Methanolobus sp. ZRKC1
Derived from the reference map by orthology, which does not show that the pathway is active here.
Only part of this genome's gene assignments is listed here.
Class: Metabolism > Carbohydrate metabolism

[Reactions]
- Phosphoenolpyruvate => Pyruvate. ATP + Pyruvate <=> ADP + Phosphoenolpyruvate (R00200, EC 2.7.1.40). Catalysed by pyruvate kinase: pyk (V7O59_09430).
- Phosphoenolpyruvate => Pyruvate. Nucleoside triphosphate + Pyruvate <=> NDP + Phosphoenolpyruvate (R02320, EC 2.7.1.40). Catalysed by pyruvate kinase: pyk.
